Steroid biosynthesis in Gadus morhua

Class: Lipid metabolism. Proteins placed by automatic annotation (unreviewed entries).

Other members. Genes: ENSGMOG00000011243.2 (A0A8C4ZWB8)
